Clusters of the STRING functional association network
Organism: Manihot esculenta
Each line gives the genes, then the name.

A0A2C9U657, A0A2C9U9J2, A0A2C9UIN4, A0A2C9VRA6, A0A2C9W1K2 -> Mixed, incl. Circadian regulation of translation, and IRE1alpha activates chaperones
A0A2C9UEG5, A0A2C9UQR0, A0A2C9UZ17, A0A2C9VSX4, A0A2C9W897, A0A2C9WEH8 -> Mixed, incl. Response to calcium ion, and Transcription factor MYC/MYB N-terminal
A0A251IQ51, A0A251J9E4, A0A251KTL6, A0A2C9U0B1, A0A2C9U3X8, A0A2C9U973, A0A2C9UF89, A0A2C9UMI0, A0A2C9UMQ9, A0A2C9UP74, A0A2C9V2X9, A0A2C9V4B2, A0A2C9V7W4, A0A2C9V8N4, A0A2C9VB24, A0A2C9VI57, A0A2C9VKQ7, A0A2C9VMZ4, A0A2C9VVI1, PPIase, A0A2C9VX84, A0A2C9VZF9, A0A2C9W6H4, A0A2C9WCV3, A0A2C9WL92, A0A2C9WQ01, A0A2C9WQM6, PAP26-1 -> Mixed, incl. FKBP-type peptidyl-prolyl cis-trans isomerase domain, and Zinc finger, NF-X1-type
A0A251J9E4, A0A251KTL6, A0A2C9U0B1, A0A2C9UMI0, A0A2C9UP74, A0A2C9V4B2, A0A2C9V8N4, A0A2C9VB24, A0A2C9VI57, A0A2C9VKQ7, A0A2C9VMZ4, PPIase, A0A2C9VX84, A0A2C9VZF9, A0A2C9WCV3, A0A2C9WQ01 -> FKBP-type peptidyl-prolyl cis-trans isomerase, and Zinc finger, NF-X1-type
MANES_S008100, A0A251KW28, A0A2C9U248, A0A2C9U2I8, A0A2C9U2P1, A0A2C9U494, A0A2C9U4T1, A0A2C9U7S1, A0A2C9U9E8, A0A2C9UVP9, A0A2C9UYD9, A0A2C9V5C2, A0A2C9V5J2, A0A2C9V6K9, A0A2C9V6L5, A0A2C9V6R5, A0A2C9V9I1, A0A2C9VB86, A0A2C9VBK1, A0A2C9VDT2, A0A2C9VE98, A0A2C9VEY8, A0A2C9VF53, A0A2C9VHQ0, A0A2C9VI03, A0A2C9VJW7, A0A2C9VMS1, A0A2C9VSC5, A0A2C9VT25, A0A2C9VTI8, A0A2C9VUG1, A0A2C9VUM0, A0A2C9VUP4, A0A2C9VUS0, A0A2C9VVE1, A0A2C9VW45, A0A2C9W2R2, A0A2C9W2T8, A0A2C9W317, A0A2C9W3F9, A0A2C9W8I8, A0A2C9W9A8, A0A2C9WAI2, A0A2C9WBM8, A0A2C9WCT3, A0A2C9WFA3, A0A2C9WK75, A0A2C9WK95, A0A2C9WND9, A0A2C9WNP0, A0A2C9WNU9 -> Mostly uncharacterized, incl. Sigma factor binding protein 1/2, and Domain of unknown function DUF1221
A0A2C9U248, A0A2C9U2I8, A0A2C9U2P1, A0A2C9U494, A0A2C9U4T1, A0A2C9U7S1, A0A2C9U9E8, A0A2C9UVP9, A0A2C9UYD9, A0A2C9V6K9, A0A2C9V6L5, A0A2C9V6R5, A0A2C9VB86, A0A2C9VBK1, A0A2C9VE98, A0A2C9VEY8, A0A2C9VF53, A0A2C9VI03, A0A2C9VT25, A0A2C9VTI8, A0A2C9VUG1, A0A2C9VUM0, A0A2C9VW45, A0A2C9W2T8, A0A2C9W317, A0A2C9W3F9, A0A2C9W8I8, A0A2C9WAI2, A0A2C9WBM8, A0A2C9WCT3, A0A2C9WFA3, A0A2C9WK95, A0A2C9WNP0 -> Mostly uncharacterized, incl. Barwin, conserved site, and Sigma factor binding protein 1/2
A0A2C9U248, A0A2C9U2I8, A0A2C9U2P1, A0A2C9U494, A0A2C9U4T1, A0A2C9U7S1, A0A2C9U9E8, A0A2C9UYD9, A0A2C9V6K9, A0A2C9V6L5, A0A2C9VB86, A0A2C9VE98, A0A2C9VEY8, A0A2C9VF53, A0A2C9VI03, A0A2C9VT25, A0A2C9VUG1, A0A2C9VW45, A0A2C9W2T8, A0A2C9W317, A0A2C9W3F9, A0A2C9W8I8, A0A2C9WAI2, A0A2C9WBM8, A0A2C9WCT3, A0A2C9WFA3, A0A2C9WK95, A0A2C9WNP0 -> Mostly uncharacterized, incl. Barwin, conserved site, and Sigma factor binding protein 1/2
A0A2C9U248, A0A2C9U2I8, A0A2C9U2P1, A0A2C9U494, A0A2C9U4T1, A0A2C9U7S1, A0A2C9U9E8, A0A2C9UYD9, A0A2C9V6K9, A0A2C9VF53, A0A2C9VT25, A0A2C9W2T8, A0A2C9W317, A0A2C9W3F9, A0A2C9W8I8, A0A2C9WAI2, A0A2C9WBM8, A0A2C9WFA3, A0A2C9WK95, A0A2C9WNP0 -> Mostly uncharacterized, incl. Sigma factor binding protein 1/2, and Protein of unknown function DUF4666
A0A2C9U248, A0A2C9U494, A0A2C9U4T1, A0A2C9U7S1, A0A2C9U9E8, A0A2C9UYD9, A0A2C9V6K9, A0A2C9W317, A0A2C9W3F9, A0A2C9W8I8, A0A2C9WAI2, A0A2C9WBM8, A0A2C9WFA3, A0A2C9WNP0 -> Mostly uncharacterized, incl. Protein of unknown function DUF4666, and Uncharacterized protein At5g23160-like
A0A2C9U494, A0A2C9UYD9, A0A2C9V6K9, A0A2C9W8I8, A0A2C9WAI2, A0A2C9WBM8 -> Mixed, incl. Sigma factor binding protein 1/2, and Uncharacterised conserved protein UCP031279
A0A2C9U4T1, A0A2C9U9E8, A0A2C9W317, A0A2C9WFA3, A0A2C9WNP0 -> Mixed, incl. Protein of unknown function DUF4666, and Josephin domain DUBs
A0A251J9E4, A0A2C9UMI0, A0A2C9UP74, A0A2C9V4B2, A0A2C9VB24, A0A2C9VI57, A0A2C9VKQ7, A0A2C9VMZ4, A0A2C9VZF9, A0A2C9WQ01 -> FKBP-type peptidyl-prolyl cis-trans isomerase
A0A2C9V6L5, A0A2C9VE98, A0A2C9VEY8, A0A2C9VI03, A0A2C9VW45 -> Mixed, incl. PAN domain, and Protein PLASTID REDOX INSENSITIVE 2
A0A2C9UP74, A0A2C9VB24, A0A2C9VKQ7, A0A2C9VZF9, A0A2C9WQ01 -> FKBP-type peptidyl-prolyl cis-trans isomerase
A0A2C9UVP9, A0A2C9V6R5, A0A2C9VBK1, A0A2C9VTI8, A0A2C9VUM0 -> Mixed, incl. peptidyl-L-cysteine S-palmitoylation, and The RING-variant domain is a C4HC3 zinc-finger like motif found in a number of cellular and viral proteins. Some of these proteins have been shown both in vivo and in vitro to have ubiquitin E3 ligase activity.
MANES_S008100, A0A251KW28, A0A2C9V5C2, A0A2C9V5J2, A0A2C9V9I1, A0A2C9VDT2, A0A2C9VHQ0, A0A2C9VJW7, A0A2C9VMS1, A0A2C9VSC5, A0A2C9VUP4, A0A2C9VUS0, A0A2C9VVE1, A0A2C9W2R2, A0A2C9W9A8, A0A2C9WK75, A0A2C9WND9, A0A2C9WNU9 -> Mixed, incl. Domain of unknown function DUF1221, and Cytochrome c oxidase subunit 5c
MANES_S008100, A0A2C9V5J2, A0A2C9V9I1, A0A2C9VJW7, A0A2C9VMS1, A0A2C9VUP4, A0A2C9VUS0, A0A2C9W2R2, A0A2C9WK75, A0A2C9WNU9 -> Mixed, incl. Domain of unknown function DUF1221, and Ethylbenzene dehydrogenase
MANES_S008100, A0A2C9V5J2, A0A2C9V9I1, A0A2C9VUS0, A0A2C9WK75 -> Mixed, incl. Ethylbenzene dehydrogenase, and Domain of unknown function DUF1221
A0A251KW28, A0A2C9V5C2, A0A2C9VHQ0, A0A2C9VVE1, A0A2C9WND9 -> Cytochrome c oxidase subunit 5c, and Sigma factor binding protein 1/2
MANES_S016200, A0A2C9U4A8, A0A2C9U4B4, A0A2C9U554, A0A2C9V9Q6, A0A2C9VG26, A0A2C9VH67, A0A2C9VJR9, A0A2C9VM91, A0A2C9WD59, A0A2C9WQY7 -> Mixed, incl. Chitin-binding, and Tim23-like
A0A2C9U4A8, A0A2C9V9Q6, A0A2C9VH67, A0A2C9VJR9, A0A2C9VM91 -> Tim23-like, and At5g01610-like superfamily
MANES_S011300, A0A251KRD3, A0A251KST3, A0A251LC02, A0A251LZI0, A0A2C9U1V5, A0A2C9UB41, A0A2C9UB94, A0A2C9UEV6, A0A2C9UHM3, A0A2C9UHR4, A0A2C9UIM0, A0A2C9UNA3, A0A2C9UPD8, A0A2C9UPU8, A0A2C9UY79, A0A2C9UYB3, A0A2C9UYD7, A0A2C9V5R9, A0A2C9V993, A0A2C9V997, A0A2C9VM61, A0A2C9VNF3, A0A2C9VTJ0, A0A2C9VU34, A0A2C9VU71, A0A2C9VZC1, A0A2C9W3C2, A0A2C9W3S0, A0A2C9W4R9, A0A2C9W5A6, A0A2C9W973, A0A2C9W9R5, A0A2C9WEG9, A0A2C9WK57, A0A2C9WLD8, A0A2C9WP71, A0A2C9WQ06 -> Mostly uncharacterized, incl. Serine/threonine phosphatases, family 2C, catalytic domain, and Pollen sperm cell differentiation
MANES_S011300, A0A251KRD3, A0A251KST3, A0A251LC02, A0A251LZI0, A0A2C9U1V5, A0A2C9UB41, A0A2C9UB94, A0A2C9UEV6, A0A2C9UHM3, A0A2C9UHR4, A0A2C9UIM0, A0A2C9UNA3, A0A2C9UPU8, A0A2C9UY79, A0A2C9UYB3, A0A2C9V5R9, A0A2C9V993, A0A2C9VM61, A0A2C9VNF3, A0A2C9VU34, A0A2C9VU71, A0A2C9VZC1, A0A2C9W3C2, A0A2C9W3S0, A0A2C9W4R9, A0A2C9W5A6, A0A2C9W973, A0A2C9W9R5, A0A2C9WK57, A0A2C9WLD8, A0A2C9WP71, A0A2C9WQ06 -> Mostly uncharacterized, incl. Serine/threonine phosphatases, family 2C, catalytic domain, and Zf-FLZ domain
A0A251KRD3, A0A251KST3, A0A251LC02, A0A2C9UB41, A0A2C9UEV6, A0A2C9UHM3, A0A2C9UNA3, A0A2C9UPU8, A0A2C9UY79, A0A2C9UYB3, A0A2C9V5R9, A0A2C9V993, A0A2C9VNF3, A0A2C9VU34, A0A2C9VU71, A0A2C9VZC1, A0A2C9W4R9, A0A2C9W5A6, A0A2C9W973, A0A2C9WLD8, A0A2C9WQ06 -> Mostly uncharacterized, incl. Serine/threonine phosphatases, family 2C, catalytic domain, and Zf-FLZ domain
A0A251KST3, A0A2C9UB41, A0A2C9UHM3, A0A2C9UNA3, A0A2C9UYB3, A0A2C9V5R9, A0A2C9V993, A0A2C9VU34, A0A2C9VU71, A0A2C9VZC1, A0A2C9W4R9, A0A2C9W5A6, A0A2C9WLD8 -> Mostly uncharacterized, incl. Basal part of cell, and Inositol 5-phosphatase
A0A2C9UB41, A0A2C9V5R9, A0A2C9V993, A0A2C9VU71, A0A2C9W5A6 -> Mixed, incl. Uncharacterised conserved protein UCP031279, and Cyclin-dependent protein kinase inhibitor SMR
A0A251J9E4, A0A2C9UMI0, A0A2C9V4B2, A0A2C9VI57, A0A2C9VMZ4 -> Zinc finger, NF-X1-type, and Modulation by virus of host process
A0A251KST3, A0A2C9UHM3, A0A2C9UYB3, A0A2C9VU34, A0A2C9W4R9, A0A2C9WLD8 -> Mixed, incl. Basal part of cell, and Epidermal cell fate specification
A0A251KRD3, A0A2C9UPU8, A0A2C9VNF3, A0A2C9W973, A0A2C9WQ06 -> Serine/threonine phosphatases, family 2C, catalytic domain, and ANTH domain
MANES_S011300, A0A2C9U1V5, A0A2C9UB94, A0A2C9VM61, A0A2C9W3C2, A0A2C9W3S0 -> Mostly uncharacterized, incl. Transferase family
A0A2C9UPD8, A0A2C9UYD7, A0A2C9V997, A0A2C9VTJ0, A0A2C9WEG9 -> Mixed, incl. Myosin II binding, and Protein TRM32-like
MANES_S105200, MANES_S063600, A0A251K930, A0A251KAM9, A0A251KKV0, A0A251L0I0, A0A251L0U2, A0A2C9U0P6, A0A2C9U1U8, A0A2C9U965, A0A2C9UIY9, A0A2C9UM72, A0A2C9UPN5, A0A2C9USC7, A0A2C9V0J2, A0A2C9V168, A0A2C9VG43, A0A2C9VJ79, A0A2C9VN33, A0A2C9VQ86, A0A2C9VQG2, A0A2C9VZM4, A0A2C9W0Q9, A0A2C9W4K2, A0A2C9W7C1, A0A2C9W7J7, A0A2C9WBC5, A0A2C9WPF6 -> Mixed, incl. Lipid-binding, and Plant defense
MANES_S105200, MANES_S063600, A0A2C9UM72, A0A2C9UPN5, A0A2C9USC7, A0A2C9V0J2, A0A2C9V168, A0A2C9VN33, A0A2C9VQG2, A0A2C9W7C1, A0A2C9WBC5 -> Mostly uncharacterized, incl. Chalcone isomerase activity, and WW domain
MANES_S105200, MANES_S063600, A0A2C9UPN5, A0A2C9V168, A0A2C9VN33, A0A2C9VQG2 -> Mixed, incl. Chalcone isomerase activity, and Positive regulation of cell population proliferation
A0A251K930, A0A251KAM9, A0A251L0I0, A0A251L0U2, A0A2C9U0P6, A0A2C9U1U8, A0A2C9UIY9, A0A2C9VG43, A0A2C9VJ79, A0A2C9VZM4, A0A2C9W0Q9, A0A2C9WPF6 -> Mostly uncharacterized, incl. Protein WAVE-DAMPENED 2-like, and QLQ
A0A251KAM9, A0A2C9U1U8, A0A2C9UIY9, A0A2C9VJ79, A0A2C9VZM4, A0A2C9WPF6 -> Mixed, incl. QLQ, and Protein SENSITIVE TO PROTON RHIZOTOXICITY 1/2
A0A0M4FLN5, A0A0M5JDB4, MANES_S086300, A0A251L5J7, A0A251LLJ6, A0A2C9U1G7, A0A2C9U201, A0A2C9U475, A0A2C9UCF5, A0A2C9UD09, A0A2C9UD74, A0A2C9UDF9, A0A2C9UGP1, A0A2C9UII5, A0A2C9UIT3, A0A2C9UMZ7, A0A2C9URM9, A0A2C9V3D2, A0A2C9V5Z0, A0A2C9V6C1, A0A2C9VGP2, A0A2C9VPJ5, A0A2C9VQG7, A0A2C9VRY8, A0A2C9VW98, A0A2C9VXQ8, A0A2C9W1J6, A0A2C9W7R1, A0A2C9W9Z6, A0A2C9WB43, A0A2C9WCV9, A0A2C9WE95, A0A2C9WFJ9, A0A2C9WFN7, A0A2C9WGK6, A0A2C9WGY7, A0A2C9WI12, A0A2C9WLG0 -> Mostly uncharacterized, incl. Mitochondrial RNA processing, and Transmembrane protein At4g13530-like
A0A0M4FLN5, A0A0M5JDB4, MANES_S086300, A0A251L5J7, A0A251LLJ6, A0A2C9U201, A0A2C9U475, A0A2C9UCF5, A0A2C9UD09, A0A2C9UD74, A0A2C9UDF9, A0A2C9UII5, A0A2C9UIT3, A0A2C9UMZ7, A0A2C9URM9, A0A2C9V5Z0, A0A2C9V6C1, A0A2C9VGP2, A0A2C9VPJ5, A0A2C9VQG7, A0A2C9VRY8, A0A2C9W1J6, A0A2C9W7R1, A0A2C9W9Z6, A0A2C9WB43, A0A2C9WE95, A0A2C9WFJ9, A0A2C9WFN7, A0A2C9WGY7, A0A2C9WI12, A0A2C9WLG0 -> Mostly uncharacterized, incl. Transmembrane protein At4g13530-like, and Temperature compensation of the circadian clock
A0A0M4FLN5, A0A251LLJ6, A0A2C9U475, A0A2C9UCF5, A0A2C9UD09, A0A2C9UD74, A0A2C9UIT3, A0A2C9UMZ7, A0A2C9URM9, A0A2C9V5Z0, A0A2C9V6C1, A0A2C9VPJ5, A0A2C9VQG7, A0A2C9VRY8, A0A2C9W1J6, A0A2C9W7R1, A0A2C9WB43, A0A2C9WFN7, A0A2C9WGY7, A0A2C9WI12 -> Mixed, incl. Transmembrane protein At4g13530-like, and Mitochondrial RNA processing
A0A0M4FLN5, A0A2C9U475, A0A2C9UMZ7, A0A2C9V5Z0, A0A2C9V6C1, A0A2C9VPJ5, A0A2C9VQG7, A0A2C9VRY8, A0A2C9W1J6, A0A2C9WB43, A0A2C9WFN7, A0A2C9WI12 -> Mixed, incl. Transmembrane protein At4g13530-like, and Protein of unknown function DUF1635
